Tetrahydrofolylpolyglutamate biosynthesis in Candidozyma haemuli

Class: Cofactor biosynthesis. Proteins placed by automatic annotation (unreviewed entries).

Member: tetrahydrofolate synthase (EC 6.3.2.17). Genes: CXQ85_005412 (A0A2V1AXA7)
  (6S)-5,6,7,8-tetrahydrofolyl-(gamma-L-Glu)(n) + L-glutamate + ATP = (6S)-5,6,7,8-tetrahydrofolyl-(gamma-L-Glu)(n+1) + ADP + phosphate + H(+) [RHEA:10580]
Member: dihydrofolate synthase (EC 6.3.2.12). Genes: CXQ85_000819 (A0A2V1AUK8)
  7,8-dihydropteroate + L-glutamate + ATP = 7,8-dihydrofolate + ADP + phosphate + H(+) [RHEA:23584]
